Lysine degradation - Pediococcus inopinatus
KEGG pathway pio00310
Organism: Pediococcus inopinatus (Prokaryotes > Bacteria > Bacilli > Pediococcus)
The steps and any description are KEGG's general ones. This genome's genes are matched to them by orthology.
Only part of this genome's gene assignments is listed here.
Class: Metabolism > Amino acid metabolism

[Reactions]
  5-Oxopentanoate <=> Glutarate. 5-Oxopentanoate + NAD+ + H2O <=> Glutarate + NADH + H+ (R02401, EC 1.2.1.20). Catalysed by succinate-semialdehyde dehydrogenase / glutarate-semialdehyde dehydrogenase: PI20285_08710.
